Organism: Lophium mytilinum. Proteins placed by automatic annotation (unreviewed entries).

Sub-pathway: 3,4-dihydroxybenzoate from 3-dehydroquinate
Step 1 of 2: 3-dehydroquinate dehydratase (EC 4.2.1.10). Genes: qutE (BU16DRAFT_501487, A0A6A6R6K5)
  3-dehydroquinate = 3-dehydroshikimate + H2O [RHEA:21096]

Pathway: 3,4-dihydroxybenzoate biosynthesis (aromatic compound metabolism) in Lophium mytilinum.
